# Cell wall organisation > cellulose > cellulose-hemicellulose network assembly

Organism: Triticum aestivum
Source: MapMan bin assignment (PLAZA 5.0)

Cell wall organisation > cellulose > cellulose-hemicellulose network assembly > regulatory protein (CTL) (8):
- LOC123104220 (chitinase-like protein 1)
- LOC123112469 (chitinase-like protein 1)
- TraesCS7A03G0575400
- LOC123121979 (chitinase-like protein 1)
- TraesCS3A03G0968300
- TraesCS7B03G0380700
- LOC123165361 (chitinase-like protein 1)
- LOC123080210 (chitinase-like protein 1)

Cell wall organisation > cellulose > cellulose-hemicellulose network assembly > regulatory protein (COB) (41):
LOC123038984, LOC123039313, LOC123044264, LOC123044266, LOC123049694, LOC123052145, LOC123052146, LOC123055623, LOC123073832, LOC123080161, LOC123085635, LOC123086798, LOC123091177, LOC123092393, LOC123096176, LOC123097711, LOC123102634, LOC123105056, LOC123110820, LOC123113352, LOC123116988, LOC123119822, LOC123120937, LOC123128567, LOC123128916,
LOC123139514, LOC123146071, LOC123151575, LOC123161052, LOC123168694, LOC123172406, LOC123185012, LOC123185784, LOC123188006, LOC543124, TraesCS2A03G0189200, TraesCS3A03G0957700, TraesCS3B03G1094500, TraesCS6A03G0382900, TraesCS6B03G0472700, TraesCS6B03G1021000

Cell wall organisation > cellulose > cellulose-hemicellulose network assembly > regulatory protein (KOBITO) (5):
- LOC100125714 (glycosyltransferase-like KOBITO 1)
- LOC123060812 (glycosyltransferase-like KOBITO 1)
- LOC123069375 (glycosyltransferase-like KOBITO 1)
- LOC123083104 (glycosyltransferase-like At2g41451)
- LOC123179761 (glycosyltransferase-like At2g41451)

Identifier: 21.1.2
Parent bin: Cell wall organisation > cellulose
Child terms with annotated genes: Cell wall organisation > cellulose > cellulose-hemicellulose network assembly > regulatory protein (CTL) (8); Cell wall organisation > cellulose > cellulose-hemicellulose network assembly > regulatory protein (COB) (41); Cell wall organisation > cellulose > cellulose-hemicellulose network assembly > regulatory protein (KOBITO) (5)
